CTP biosynthesis via de novo pathway in Solilutibacter pythonis

Class: Pyrimidine metabolism. Proteins placed by automatic annotation (unreviewed entries).

Sub-pathway: UDP from UMP (UMPK route)
Step 1 of 1: UMP kinase (EC 2.7.4.22). Genes: pyrH (EBB59_08285, A0A3M2HTX1)
  UMP + ATP = UDP + ADP [RHEA:24400]

Sub-pathway: CTP from UDP
Step 2 of 2: CTP synthase (glutamine hydrolyzing) (EC 6.3.4.2). Genes: pyrG (EBB59_11915, A0A3M2HL96)
  UTP + L-glutamine + ATP + H2O = CTP + L-glutamate + ADP + phosphate + 2 H(+) [RHEA:26426]
  UTP + NH4(+) + ATP = CTP + ADP + phosphate + 2 H(+) [RHEA:16597]
  L-glutamine + H2O = L-glutamate + NH4(+) [RHEA:15889]
